A KEGG organism pathway
Organism: Knoellia sp. S7-12 (Prokaryotes > Bacteria > Actinomycetota > Knoellia)
The steps and any description are KEGG's general ones. This genome's genes are matched to them by orthology.
Only part of this genome's gene assignments is listed here.

Reaction sequence 1 (genes listed for only part of it)
1) D-Glyceraldehyde 3-phosphate + Pyruvate <=> 1-Deoxy-D-xylulose 5-phosphate. Pyruvate + D-Glyceraldehyde 3-phosphate <=> 1-Deoxy-D-xylulose 5-phosphate + CO2 (R05636, EC 2.2.1.7). Catalysed by 1-deoxy-D-xylulose-5-phosphate synthase: dxs (V6K52_11480).
2) 1-Deoxy-D-xylulose 5-phosphate => 2-C-Methyl-D-erythritol 4-phosphate. 2-C-Methyl-D-erythritol 4-phosphate + NADP+ <=> 1-Deoxy-D-xylulose 5-phosphate + NADPH + H+ (R05688, EC 1.1.1.267). Catalysed by 1-deoxy-D-xylulose-5-phosphate reductoisomerase: dxr (V6K52_13210).
3) 2-C-Methyl-D-erythritol 4-phosphate => 4-(Cytidine 5'-diphospho)-2-C-methyl-D-erythritol. 2-C-Methyl-D-erythritol 4-phosphate + CTP <=> 4-(Cytidine 5'-diphospho)-2-C-methyl-D-erythritol + Diphosphate (R05633, EC 2.7.7.60). Catalysed by 2-C-methyl-D-erythritol 4-phosphate cytidylyltransferase: ispD (V6K52_16790).
4) 4-(Cytidine 5'-diphospho)-2-C-methyl-D-erythritol => 2-Phospho-4-(cytidine 5'-diphospho)-2-C-methyl-D-erythritol. Reaction R05634.
5) 2-Phospho-4-(cytidine 5'-diphospho)-2-C-methyl-D-erythritol => 2-C-Methyl-D-erythritol 2,4-cyclodiphosphate. 2-Phospho-4-(cytidine 5'-diphospho)-2-C-methyl-D-erythritol <=> 2-C-Methyl-D-erythritol 2,4-cyclodiphosphate + CMP (R05637, EC 4.6.1.12). Catalysed by 2-C-methyl-D-erythritol 2,4-cyclodiphosphate synthase: ispF (V6K52_16780).
6) 2-C-Methyl-D-erythritol 2,4-cyclodiphosphate => 1-Hydroxy-2-methyl-2-butenyl 4-diphosphate. 2-C-Methyl-D-erythritol 2,4-cyclodiphosphate + 2 Reduced ferredoxin <=> 1-Hydroxy-2-methyl-2-butenyl 4-diphosphate + H2O + 2 Oxidized ferredoxin (R08689, EC 1.17.7.1). Catalysed by (E)-4-hydroxy-3-methylbut-2-enyl-diphosphate synthase: ispG (V6K52_13200). Alternatively: 1-Hydroxy-2-methyl-2-butenyl 4-diphosphate + H2O + Oxidized flavodoxin <=> 2-C-Methyl-D-erythritol 2,4-cyclodiphosphate + Reduced flavodoxin (R10859, EC 1.17.7.3). Catalysed by (E)-4-hydroxy-3-methylbut-2-enyl-diphosphate synthase: ispG.
7) 1-Hydroxy-2-methyl-2-butenyl 4-diphosphate => Isopentenyl diphosphate. Reaction R05884.
8) Isopentenyl diphosphate <=> Dimethylallyl diphosphate (R01123, EC 5.3.3.2). Catalysed by isopentenyl-diphosphate Delta-isomerase: idi (V6K52_01640).

Further reactions
- Acetyl-CoA <=> Acetoacetyl-CoA. 2 Acetyl-CoA <=> CoA + Acetoacetyl-CoA (R00238, EC 2.3.1.9). Catalysed by acetyl-CoA C-acetyltransferase: V6K52_02170, V6K52_11025, V6K52_18785.

Name of this pathway: Terpenoid backbone biosynthesis - Knoellia sp. S7-12
KEGG pathway kno00900
Class: Metabolism > Metabolism of terpenoids and polyketides

Terpenoids, also known as isoprenoids, are a large class of natural products consisting of isoprene (C5) units. There are two biosynthetic pathways, the mevalonate pathway and the non-mevalonate pathway or the MEP/DOXP pathway, for the terpenoid building blocks: isopentenyl diphosphate (IPP) and dimethylallyl diphosphate (DMAPP). The action of prenyltransferases then generates higher-order building blocks: geranyl diphosphate (GPP), farsenyl diphosphate (FPP), and geranylgeranyl diphosphate (GGPP), which are the precursors of monoterpenoids (C10), sesquiterpenoids (C15), and diterpenoids (C20), respectively. Condensation of these building blocks gives rise to the precursors of sterols (C30) and carotenoids (C40). The MEP/DOXP pathway is absent in higher animals and fungi, but in green plants the MEP/DOXP and mevalonate pathways co-exist in separate cellular compartments. The MEP/DOXP pathway, operating in the plastids, is responsible for the formation of essential oil monoterpenes and linalyl acetate, some sesquiterpenes, diterpenes, and carotenoids and phytol. The mevalonate pathway, operating in the cytosol, gives rise to triterpenes, sterols, and most sesquiterpenes.

Modules complete in this genome
- C5 isoprenoid biosynthesis, non-mevalonate pathway (M00096)
